L-citrulline degradation

Organism: Nelumbo nucifera
Source: SacredlotusCyc enzyme list, placed on PMN pathways by enzyme name (computationally predicted pathway/genome database)

Reaction steps:
1. H+ + L-citrulline + phosphate <=> L-ornithine + carbamoyl phosphate (EC 2.1.3.3; ORNCARBAMTRANSFER-RXN)
   enzyme: ornithine carbamoyltransferase, encoded by LOC104595651
2. carbamoyl phosphate + ADP <=> carbamate + ATP (EC 2.7.2; RXN-14196)
   enzyme: carbamate kinase, encoded by LOC104611000, LOC104600938, LOC104594765, LOC104588652
3. carbamate + 2 H+ => CO2 + ammonium (EC 4.2.1.104; RXN0-5222; spontaneous)

Genes (5): LOC104595651, LOC104611000, LOC104600938, LOC104594765, LOC104588652

Identifier: CITRULLINE-DEG-PWY
Pathway class: Other Amino Acid Degradation
Evidence in the reference record: computational

Summary (from the reference record of this pathway):
General background: The citrulline degradation pathway is widely distributed among prokaryotic organisms but occurs also in eukaryotic organisms, often associated with the degradation of arginine into citrulline (e.g. arginine degradation VI (arginase 2 pathway)). About the pathway: The enzymes of this pathway, as well as arginine deiminase, have also been found in Arabidopsis thaliana, and it was shown that Arabidopsis chloroplasts can metabolize arginine and citrulline all the way to CO2. However, since Arabidopsis rarely encounters exogenous citrulline, it is thought that in this organism the pathway may serve as a means for extracting nitrogen from endogenous sources [PMID 8278506]. Organisms that employ this pathway use the enzyme ornithine carbamoyltransferase to convert L-citrulline to L-ornithine and carbamoyl-phosphate. The latter is then broken into ammonia and CO2 in an ATP-forming reaction, catalyzed by the enzyme carbamate kinase. The ornithine carbamoyltransferase (OTC) has been identified from a T-DNA-tagged mutant of Arabidopsis and has been shown to be encoded by a gene that overlaps with another, unrelated gene (AUL1), one of the rare cases of gene convergence observed in Arabidopsis [PMID 10561504]. Ornithine carbamoyltransferase has also been cloned from other plant sources such as Pisum sativum [PMID 8914525] and Canavalia lineata [PMID 10987149] [PMID 11575720].
